# Ifnb1
Organism: Rattus norvegicus
Protein name: Interferon beta

Receptors in cell-cell communication lists:
Ifnar1: listed by ConnectomeDB2025; inferred from the human pair; PMID 17174979, 1834641, 23872679
Ifnar2: listed by ConnectomeDB2025; inferred from the human pair; PMID 10395669, 17174979, 23872679, 30733680